Organism: Chitinophaga rupis. Proteins placed by automatic annotation (unreviewed entries).

Sub-pathway: CO(2) and NH(3) from urea (urease route)
Step 1 of 1: urease (EC 3.5.1.5). Genes: ureB (SAMN04488505_102943, A0A1H7SHU7), ureC (SAMN04488505_102944, A0A1H7SKN0), ureA (SAMN04488505_102942, A0A1H7SL75)
  urea + 2 H2O + H(+) = hydrogencarbonate + 2 NH4(+) [RHEA:20557]

Pathway: urea degradation (nitrogen metabolism) in Chitinophaga rupis.
